MapMan bin: Protein translocation > peroxisome > importomer translocation system > cargo-receptor system
Species: Cucumis sativus L.
Database: MapMan bin assignment (PLAZA 5.0)
Identifier: 23.4.1.1
Parent bin: Protein translocation > peroxisome > importomer translocation system
Child terms with annotated genes: Protein translocation > peroxisome > importomer translocation system > cargo-receptor system > component Pex5 (1); Protein translocation > peroxisome > importomer translocation system > cargo-receptor system > component Pex7 (1)

Protein translocation > peroxisome > importomer translocation system > cargo-receptor system > component Pex5 (1):
CsaV3_3G003580

Protein translocation > peroxisome > importomer translocation system > cargo-receptor system > component Pex7 (1):
CsaV3_6G050930
